Ascorbate and aldarate metabolism - Marinomonas mediterranea
KEGG pathway mme00053
Organism: Marinomonas mediterranea (Prokaryotes > Bacteria > other Gammaproteobacteria > Marinomonas)
The steps and any description are KEGG's general ones. This genome's genes are matched to them by orthology.
Only part of this genome's gene assignments is listed here.
Class: Metabolism > Carbohydrate metabolism

Reactions:
  L-Gulonate <=> L-Gulono-1,4-lactone. L-Gulono-1,4-lactone + H2O <=> L-Gulonate (R02933, EC 3.1.1.17). Catalysed by gluconolactonase: Marme_3898.
  D-Glucuronolactone <=> D-Glucarate. D-Glucuronolactone + NAD+ + 2 H2O <=> D-Glucarate + NADH + H+ (R02957, EC 1.2.1.3). Catalysed by aldehyde dehydrogenase (NAD+): Marme_0939, Marme_2465.
  2,5-Dioxopentanoate <=> 2-Oxoglutarate. 2,5-Dioxopentanoate + NADP+ + H2O <=> 2-Oxoglutarate + NADPH + H+ (R00264, EC 1.2.1.3). Catalysed by aldehyde dehydrogenase (NAD+): Marme_0939, Marme_2465.
